Organism: Streptomyces spectabilis. Proteins placed by automatic annotation (unreviewed entries).

Sub-pathway: 1-deoxy-D-xylulose 5-phosphate from D-glyceraldehyde 3-phosphate and pyruvate
Step 1 of 1: 1-deoxy-D-xylulose-5-phosphate synthase (EC 2.2.1.7). Genes: dxs (FHS40_006109, A0A5P2XF88), dxs (FHS40_004128, A0A7W8AX29), dxs (FHS40_008714, A0A7W8EZ53)
  D-glyceraldehyde 3-phosphate + pyruvate + H(+) = 1-deoxy-D-xylulose 5-phosphate + CO2 [RHEA:12605]

Not placed at a step:
Other members. Genes: FHS40_008927 (A0A7W8EY64)

Pathway: 1-deoxy-D-xylulose 5-phosphate biosynthesis (metabolic intermediate biosynthesis) in Streptomyces spectabilis.
